Membrane Lipid Metabolism in Moritella viscosa
Subsystem of EMBL GEMs Moritella viscosa, a genome-scale metabolic model of Moritella viscosa. It holds 58 reactions and 33 genes.
The model file names no subsystems; reactions are grouped by the subsystem or pathway that their identifiers have in BiGG, VMH, KEGG or MetaCyc, so a group may be only a fragment of its pathway.

- Butanoyl-CoA + FAD <-> Crotonoyl-CoA + FADH2 in the cytosol. Acyl-CoA dehydrogenase (butanoyl-CoA) (EC 1.3.99.3), encoded by WP_045109131.1 or BT797_RS08885.
- (S)-3-Hydroxybutanoyl-CoA <-> Crotonoyl-CoA + H2O in the cytosol. 3-hydroxyacyl-CoA dehydratase (3-hydroxybutanoyl-CoA) (EC 4.2.1.55), encoded by WP_045109014.1 or WP_045109718.1 or BT797_RS17270 or WP_045112315.1.
- FAD + Hexanoyl-CoA (n-C6:0CoA) <-> FADH2 + Trans-Hex-2-enoyl-CoA in the cytosol. Acyl-CoA dehydrogenase (hexanoyl-CoA) (EC 1.3.99.3), encoded by WP_045109131.1 or BT797_RS08885.
- (S)-3-Hydroxyhexanoyl-CoA <-> H2O + Trans-Hex-2-enoyl-CoA in the cytosol. 3-hydroxyacyl-CoA dehydratase (3-hydroxyhexanoyl-CoA) (EC 4.2.1.74), encoded by WP_045109014.1 or BT797_RS23070 or WP_045109718.1 or BT797_RS17270 or WP_045112315.1.
- FAD + Octanoyl-CoA (n-C8:0CoA) <-> FADH2 + Trans-Oct-2-enoyl-CoA in the cytosol. Acyl-CoA dehydrogenase (octanoyl-CoA) (EC 1.3.99.3), encoded by WP_045109131.1 or BT797_RS08885.
- (S)-3-Hydroxyoctanoyl-CoA <-> H2O + Trans-Oct-2-enoyl-CoA in the cytosol. 3-hydroxyacyl-CoA dehydratase (3-hydroxyoctanoyl-CoA) (EC 4.2.1.74), encoded by WP_045109014.1 or BT797_RS23070 or WP_045109718.1 or BT797_RS17270 or WP_045112315.1.
- Dodecanoyl-CoA (n-C12:0CoA) + FAD -> Trans-Dodec-2-enoyl-CoA + FADH2 in the cytosol. Acyl-CoA dehydrogenase (dodecanoyl-CoA) (EC 1.3.99.3), encoded by WP_045109131.1 or BT797_RS08885.
- (S)-3-Hydroxydodecanoyl-CoA <-> Trans-Dodec-2-enoyl-CoA + H2O in the cytosol. 3-hydroxyacyl-CoA dehydratase (3-hydroxydodecanoyl-CoA) (EC 4.2.1.74), encoded by WP_045109014.1 or WP_045109718.1 or BT797_RS17270 or WP_045112315.1.
- FAD + Tetradecanoyl-CoA (n-C14:0CoA) <-> FADH2 + Trans-Tetradec-2-enoyl-CoA in the cytosol. Acyl-CoA dehydrogenase (tetradecanoyl-CoA) (EC 1.3.99.3), encoded by WP_045109131.1 or BT797_RS08885.
- Tetradecenoyl-CoA (n-C14:1CoA) <-> Trans-Tetradec-2-enoyl-CoA in the cytosol. 3-cis-2-trans-enoyl-CoA isomerase (EC 5.3.3.8), encoded by WP_045109014.1 or BT797_RS17270 or WP_045111978.1 or WP_045112315.1.
- (S)-3-Hydroxytetradecanoyl-CoA <-> H2O + Trans-Tetradec-2-enoyl-CoA in the cytosol. 3-hydroxyacyl-CoA dehydratase (3-hydroxytetradecanoyl-CoA) (EC 4.2.1.74), encoded by WP_045109014.1 or BT797_RS23070 or WP_045109718.1 or BT797_RS17270 or WP_045112315.1.
- FAD + Stearoyl-CoA (n-C18:0CoA) <-> FADH2 + Trans-Octadec-2-enoyl-CoA in the cytosol. Acyl-CoA dehydrogenase (octadecanoyl-CoA), encoded by WP_045109131.1.
- Octadecenoyl-CoA (n-C18:1CoA) <-> Trans-Octadec-2-enoyl-CoA in the cytosol. 3-cis-2-trans-enoyl-CoA isomerase (EC 5.3.3.8), encoded by WP_045109014.1 or BT797_RS17270 or WP_045111978.1 or WP_045112315.1.
- (S)-3-Hydroxyoctadecanoyl-CoA <-> H2O + Trans-Octadec-2-enoyl-CoA in the cytosol. 3-hydroxyacyl-CoA dehydratase (3-hydroxyoctadecanoyl-CoA) (EC 4.2.1.134), encoded by WP_045109014.1 or WP_045109718.1 or BT797_RS17270 or WP_045112315.1.
- Hexadecenoyl-CoA (n-C16:1CoA) <-> Trans-Hexadec-2-enoyl-CoA in the cytosol. 3-cis-2-trans-enoyl-CoA isomerase (EC 5.3.3.8), encoded by WP_045109014.1 or BT797_RS17270 or WP_045111978.1 or WP_045112315.1.
- FAD + Palmitoyl-CoA (n-C16:0CoA) <-> FADH2 + Trans-Hexadec-2-enoyl-CoA in the cytosol. Acyl-CoA dehydrogenase (hexadecanoyl-CoA) (EC 1.3.99.3), encoded by WP_045109131.1 or BT797_RS08885.
- (S)-3-Hydroxyhexadecanoyl-CoA <-> H2O + Trans-Hexadec-2-enoyl-CoA in the cytosol. 3-hydroxyacyl-CoA dehydratase (3-hydroxyhexadecanoyl-CoA) (EC 4.2.1.74), encoded by WP_045109014.1 or BT797_RS23070 or WP_045109718.1 or BT797_RS17270 or WP_045112315.1.
- 2 Acetyl-CoA <-> Acetoacetyl-CoA + CoA in the cytosol. Acetyl-CoA C-acetyltransferase (EC 2.3.1.9), encoded by fadI or WP_045110552.1 or WP_045112268.1 or WP_045112316.1.
- Acetoacetyl-CoA + H+ + NADH <-> (S)-3-Hydroxybutanoyl-CoA + NAD+ in the cytosol. 3-hydroxyacyl-CoA dehydrogenase (acetoacetyl-CoA) (EC 1.1.1.35), encoded by WP_045109718.1 or WP_045112315.1.
- (S)-3-Hydroxybutanoyl-CoA + NAD+ -> Acetoacetyl-CoA + H+ + NADH in the cytosol. 3-hydroxyacyl-CoA dehydrogenase (acetoacetyl-CoA) (EC 1.1.1.35), encoded by WP_045109718.1 or WP_045111978.1 or WP_045112315.1.
- Acetoacetyl-CoA + CoA -> 2 Acetyl-CoA in the cytosol. 3-ketoacyl-CoA thiolase (EC 2.3.1.9), encoded by fadI or WP_045112316.1.
- Acetyl-CoA + Butanoyl-CoA <-> 3-Oxohexanoyl-CoA + CoA in the cytosol. Acetyl-CoA C-acyltransferase (butanoyl-CoA) (r) (EC 2.3.1.9), encoded by fadI or WP_045110552.1 or WP_045112268.1 or WP_045112316.1.
- 3-Oxohexanoyl-CoA + H+ + NADH <-> (S)-3-Hydroxyhexanoyl-CoA + NAD+ in the cytosol. 3-hydroxyacyl-CoA dehydrogenase (3-oxohexanoyl-CoA) (EC 1.1.1.35), encoded by WP_045109718.1 or WP_045112315.1.
- (S)-3-Hydroxyhexanoyl-CoA + NAD+ -> 3-Oxohexanoyl-CoA + H+ + NADH in the cytosol. 3-hydroxyacyl-CoA dehydrogenase (3-oxohexanoyl-CoA) (EC 1.1.1.35), encoded by WP_045109718.1 or WP_045111978.1 or WP_045112315.1.
- Acetyl-CoA + Hexanoyl-CoA (n-C6:0CoA) <-> 3-Oxooctanoyl-CoA + CoA in the cytosol. Acetyl-CoA C-acyltransferase (hexanoyl-CoA) (r) (EC 2.3.1.9), encoded by fadI or WP_045110552.1 or WP_045112316.1.
- 3-Oxooctanoyl-CoA + H+ + NADH <-> (S)-3-Hydroxyoctanoyl-CoA + NAD+ in the cytosol. 3-hydroxyacyl-CoA dehydrogenase (3-oxooctanoyl-CoA) (EC 1.1.1.35), encoded by WP_045109718.1 or WP_045112315.1.
- (S)-3-Hydroxyoctanoyl-CoA + NAD+ -> 3-Oxooctanoyl-CoA + H+ + NADH in the cytosol. 3-hydroxyacyl-CoA dehydrogenase (3-oxooctanoyl-CoA) (EC 1.1.1.35), encoded by WP_045109718.1 or WP_045111978.1 or WP_045112315.1.
- Acetyl-CoA + Octanoyl-CoA (n-C8:0CoA) <-> 3-Oxodecanoyl-CoA + CoA in the cytosol. Acetyl-CoA C-acyltransferase (octanoyl-CoA) (r) (EC 2.3.1.9), encoded by fadI or WP_045110552.1 or WP_045112316.1.
- 3-Oxodecanoyl-CoA + H+ + NADH <-> (S)-3-Hydroxydecanoyl-CoA + NAD+ in the cytosol. 3-hydroxyacyl-CoA dehydrogenase (3-oxodecanoyl-CoA) (EC 1.1.1.35), encoded by WP_045109718.1 or WP_045112315.1.
- (S)-3-Hydroxydecanoyl-CoA <-> Trans-Dec-2-enoyl-CoA + H2O in the cytosol. 3-hydroxyacyl-CoA dehydratase (3-hydroxydecanoyl-CoA) (EC 4.2.1.74), encoded by WP_045109014.1 or BT797_RS23070 or WP_045109718.1 or BT797_RS17270 or WP_045112315.1.
- Decanoyl-CoA (n-C10:0CoA) + FAD <-> Trans-Dec-2-enoyl-CoA + FADH2 in the cytosol. Acyl-CoA dehydrogenase (decanoyl-CoA) (EC 1.3.99.3), encoded by WP_045109131.1 or BT797_RS08885.
- (S)-3-Hydroxydecanoyl-CoA + NAD+ -> 3-Oxodecanoyl-CoA + H+ + NADH in the cytosol. 3-hydroxyacyl-CoA dehydrogenase (3-oxodecanoyl-CoA) (EC 1.1.1.35), encoded by WP_045109718.1 or WP_045111978.1 or WP_045112315.1.
- Acetyl-CoA + Dodecanoyl-CoA (n-C12:0CoA) <-> 3-Oxotetradecanoyl-CoA + CoA in the cytosol. Acetyl-CoA C-acyltransferase (dodecanoyl-CoA) (r) (EC 2.3.1.9), encoded by fadI or WP_045110552.1 or WP_045112316.1.
- 3-Oxotetradecanoyl-CoA + H+ + NADH <-> (S)-3-Hydroxytetradecanoyl-CoA + NAD+ in the cytosol. 3-hydroxyacyl-CoA dehydrogenase (3-oxotetradecanoyl-CoA) (EC 1.1.1.35), encoded by WP_045109718.1 or WP_045112315.1.
- (S)-3-Hydroxytetradecanoyl-CoA + NAD+ -> 3-Oxotetradecanoyl-CoA + H+ + NADH in the cytosol. 3-hydroxyacyl-CoA dehydrogenase (3-oxotetradecanoyl-CoA) (EC 1.1.1.35), encoded by WP_045109718.1 or WP_045111978.1 or WP_045112315.1.
- Acetyl-CoA + Tetradecanoyl-CoA (n-C14:0CoA) <-> 3-Oxohexadecanoyl-CoA + CoA in the cytosol. Acetyl-CoA C-acyltransferase (tetradecanoyl-CoA) (r) (EC 2.3.1.9), encoded by fadI or WP_045110552.1 or WP_045112316.1.
- 3-Oxohexadecanoyl-CoA + H+ + NADH <-> (S)-3-Hydroxyhexadecanoyl-CoA + NAD+ in the cytosol. 3-hydroxyacyl-CoA dehydrogenase (3-oxohexadecanoyl-CoA) (EC 1.1.1.35), encoded by WP_045109718.1 or WP_045112315.1.
- (S)-3-Hydroxyhexadecanoyl-CoA + NAD+ -> 3-Oxohexadecanoyl-CoA + H+ + NADH in the cytosol. 3-hydroxyacyl-CoA dehydrogenase (3-oxohexadecanoyl-CoA) (EC 1.1.1.35), encoded by WP_045109718.1 or WP_045111978.1 or WP_045112315.1.
- 3-Oxooctadecanoyl-CoA + CoA <-> Acetyl-CoA + Palmitoyl-CoA (n-C16:0CoA) in the cytosol. Acetyl-CoA acyltransferase (hexadecanoyl-CoA), (r), encoded by fadI or WP_045110552.1 or WP_045112316.1.
- Acetyl-CoA + ATP + Bicarbonate -> ADP + H+ + Malonyl-CoA + Phosphate in the cytosol. Acetyl-CoA carboxylase (EC 6.4.1.2), encoded by accC and WP_045108826.1 and WP_045111107.1 and accA.
- Acyl carrier protein + Malonyl-CoA <-> CoA + Malonyl-[acyl-carrier protein] in the cytosol. Malonyl-CoA-ACP transacylase (EC 2.3.1.86), encoded by fabD or (fabD and acpP).
- Acetoacetyl-ACP + 17 H+ + 5 Malonyl-[acyl-carrier protein] + 12 NADPH -> 5 Acyl carrier protein + 5 CO2 + 6 H2O + Myristoyl-ACP (n-C14:0ACP) + 12 NADP+ in the cytosol. Fatty acid biosynthesis (n-C14:0), no gene assigned.
- Acyl carrier protein + Acetyl-CoA <-> Acetyl-ACP + CoA in the cytosol. Acetyl-CoA ACP transacylase (EC 2.3.1.86), encoded by WP_045109566.1 or WP_045109818.1 or WP_045109820.1 or WP_045111112.1 or WP_045111513.1 or (WP_045109566.1 and acpP).
- Acetyl-ACP + H+ + Malonyl-[acyl-carrier protein] -> Acyl carrier protein + Acetoacetyl-ACP + CO2 in the cytosol. Beta-ketoacyl-ACP synthase (EC 2.3.1.86), encoded by WP_045109818.1 or WP_045109820.1 or fabF or WP_045111112.1 or WP_045111513.1.
- Glycerol 3-phosphate + 0.14 Cis-hexadec-9-enoyl-[acyl-carrier protein] (n-C16:1) + 0.04 Myristoyl-ACP (n-C14:0ACP) + Cis-octadec-11-enoyl-[acyl-carrier protein] (n-C18:1) + 0.72 Palmitoyl-ACP (n-C16:0ACP) + 0.1 Cis-tetradec-7-enoyl-[acyl-carrier protein] (n-C14:1) -> 2 Acyl carrier protein + 0.02 Phosphatidate (E.coli) in the cytosol. Phosphatidic acid synthase (Ecoli), encoded by BT797_RS12275 and WP_082276064.1.
- CTP + H+ + 0.02 Phosphatidate (E.coli) <-> Diphosphate + 0.02 CDPdiacylglycerol (E coli) in the cytosol. CDP-Diacylglycerol synthetase (Ecoli), encoded by BT797_RS10895.
- Glycerol 3-phosphate + 0.02 CDPdiacylglycerol (E coli) <-> CMP + H+ + 0.02 Phosphatidylglycerophosphate (Ecoli) in the cytosol. Phosphatidylglycerol synthase (Ecoli), encoded by pgsA.
- H2O + 0.02 Phosphatidylglycerophosphate (Ecoli) -> Phosphate + 0.02 Phosphatidylglycerol (Ecoli) in the cytosol. Phosphatidylglycerol phosphate phosphatase (Ecoli) (EC 3.1.3.27), encoded by BT797_RS10310.
- L-Serine + 0.02 CDPdiacylglycerol (E coli) <-> CMP + H+ + 0.02 Phosphatidylserine (Ecoli) in the cytosol. Phosphatidylserine syntase (Ecoli), encoded by WP_045111420.1.
- H+ + 0.02 Phosphatidylserine (Ecoli) -> CO2 + 0.02 Phosphatidylethanolamine (ecoli) in the cytosol. Phosphatidylserine decarboxylase (Ecoli) (EC 4.1.1.65), encoded by WP_045108853.1.
- Acetyl-CoA + H+ + Malonyl-[acyl-carrier protein] -> Acetoacetyl-ACP + CO2 + CoA in the cytosol. Beta-ketoacyl-ACP synthase (2) (EC 2.3.1.180), encoded by WP_045108781.1 or WP_045109566.1 or WP_045109818.1 or WP_045109820.1 or WP_045111513.1.
- Dodecanoyl-ACP (n-C12:0ACP) + 2 H+ + Malonyl-[acyl-carrier protein] + NADPH -> (R)-3-Hydroxytetradecanoyl-[acyl-carrier protein] + Acyl carrier protein + CO2 + NADP+ in the cytosol. 3-hydroxy-myristoyl-ACP synthesis, encoded by (fabG and fabF) or (fabG and WP_045111112.1).
- H+ + Malonyl-[acyl-carrier protein] -> Acetyl-ACP + CO2 in the cytosol. Malonyl-ACP decarboxylase (EC 4.1.1.87), encoded by WP_045109818.1 or WP_045109820.1 or WP_045111112.1 or WP_045111513.1.
- 3-Oxododecanoyl-CoA + CoA -> Acetyl-CoA + Decanoyl-CoA (n-C10:0CoA) in the cytosol. Acetyl-CoA C-acyltransferase (decanoyl-CoA) (r) (EC 2.3.1.9), encoded by fadI or WP_045110552.1 or WP_045112316.1.
- 3-Oxododecanoyl-CoA + H+ + NADH <-> (S)-3-Hydroxydodecanoyl-CoA + NAD+ in the cytosol. 3-hydroxyacyl-CoA dehydrogenase (3-oxododecanoyl-CoA) (EC 1.1.1.35), encoded by WP_045109718.1 or WP_045112315.1.
- (S)-3-Hydroxydodecanoyl-CoA + NAD+ -> 3-Oxododecanoyl-CoA + H+ + NADH in the cytosol. 3-hydroxyacyl-CoA dehydrogenase (3-oxododecanoyl-CoA) (EC 1.1.1.35), encoded by WP_045109718.1 or WP_045111978.1 or WP_045112315.1.
- 3-Oxooctadecanoyl-CoA + H+ + NADH <-> (S)-3-Hydroxyoctadecanoyl-CoA + NAD+ in the cytosol. 3-hydroxyacyl-CoA dehydrogenase (3-oxooctadecanoyl-CoA), peroxisomal (EC 1.1.1.35), encoded by WP_045109718.1 or WP_045112315.1.
- (S)-3-Hydroxyoctadecanoyl-CoA + NAD+ -> 3-Oxooctadecanoyl-CoA + H+ + NADH in the cytosol. 3-hydroxyacyl-CoA dehydrogenase (3-oxooctadecanoyl-CoA) (EC 1.1.1.35), encoded by WP_045109718.1 or WP_045111978.1 or WP_045112315.1.

Genes: fadI, WP_045110552.1, WP_045112268.1, WP_045112316.1, accC, WP_045108826.1, WP_045111107.1, accA, WP_045109131.1, BT797_RS08885, WP_045109566.1, WP_045109818.1, WP_045109820.1, WP_045111112.1, WP_045111513.1, acpP, WP_045109014.1, BT797_RS17270, WP_045111978.1, WP_045112315.1, BT797_RS10895, WP_045109718.1, BT797_RS23070, fabF, WP_045108781.1, fabG, fabD, BT797_RS12275, WP_082276064.1, BT797_RS10310, pgsA, WP_045108853.1, WP_045111420.1